L-proline biosynthesis in Dyadobacter luteus

Class: Amino-acid biosynthesis. Proteins placed by automatic annotation (unreviewed entries).

Sub-pathway: L-glutamate 5-semialdehyde from L-glutamate
Step 2 of 2: glutamate-5-semialdehyde dehydrogenase (EC 1.2.1.41). Genes: proA (DSL64_09105, A0A3D8YD83)
  L-glutamate 5-semialdehyde + phosphate + NADP(+) = L-glutamyl 5-phosphate + NADPH + H(+) [RHEA:19541]

Sub-pathway: L-proline from L-glutamate 5-semialdehyde
Step 1 of 1: pyrroline-5-carboxylate reductase (EC 1.5.1.2). Genes: proC (DSL64_28640, A0A3D8Y242)
  L-proline + NAD(+) = (S)-1-pyrroline-5-carboxylate + NADH + 2 H(+) [RHEA:14105]
  L-proline + NADP(+) = (S)-1-pyrroline-5-carboxylate + NADPH + 2 H(+) [RHEA:14109]

Not placed at a step:
Other members. Genes: rocD (DSL64_10395, A0A3D8YD84)
